Organism: Pseudomonas paraeruginosa. Proteins placed by automatic annotation (unreviewed entries).

Member: 2-oxoglutarate dioxygenase (ethylene-forming) (EC 1.13.12.19); 2-oxoglutarate/L-arginine monooxygenase/decarboxylase (succinate-forming) (EC 1.14.20.7). Genes: CSB93_1397 (A0A2R3IX73)
  2-oxoglutarate + O2 + 2 H(+) = ethene + 3 CO2 + H2O [RHEA:31523]
  L-arginine + 2-oxoglutarate + O2 = guanidine + L-glutamate 5-semialdehyde + succinate + CO2 [RHEA:31535]

Pathway: ethylene biosynthesis via 2-oxoglutarate (alkene biosynthesis) in Pseudomonas paraeruginosa.
